GDP-alpha-D-mannose biosynthesis in Pseudomonas leptonychotis

Class: Nucleotide-sugar biosynthesis. Proteins placed by automatic annotation (unreviewed entries).

Sub-pathway: GDP-alpha-D-mannose from alpha-D-mannose 1-phosphate (GTP route)
Step 1 of 1: mannose-1-phosphate guanylyltransferase (EC 2.7.7.13); mannose-6-phosphate isomerase (EC 5.3.1.8). Genes: D8779_02715 (A0A4T1ZYF4), D8779_07950 (A0A4T2A0T3)
  alpha-D-mannose 1-phosphate + GTP + H(+) = GDP-alpha-D-mannose + diphosphate [RHEA:15229]
  D-mannose 6-phosphate = D-fructose 6-phosphate [RHEA:12356]
